A KEGG organism pathway
Organism: Paludibaculum fermentans (Prokaryotes > Bacteria > Acidobacteriota > Paludibaculum)
Projected from a reference pathway through KEGG orthologs, so not all of it need apply to this organism.

[Reaction sequence 1 (genes listed for only part of it)]
1. UDP-N-acetyl-alpha-D-glucosamine => UDP-3-O-(3-hydroxytetradecanoyl)-N-acetylglucosamine. (3R)-3-Hydroxytetradecanoyl-[acyl-carrier protein] + UDP-N-acetyl-alpha-D-glucosamine <=> Acyl-carrier protein + UDP-3-O-(3-hydroxytetradecanoyl)-N-acetylglucosamine (R04567, EC 2.3.1.129). Catalysed by UDP-N-acetylglucosamine acyltransferase: lpxA (IRI77_24640), lpxA (IRI77_29795).
2. UDP-3-O-(3-hydroxytetradecanoyl)-N-acetylglucosamine => UDP-3-O-(3-hydroxytetradecanoyl)-D-glucosamine. UDP-3-O-(3-hydroxytetradecanoyl)-N-acetylglucosamine + H2O <=> UDP-3-O-(3-hydroxytetradecanoyl)-D-glucosamine + Acetate (R04587, EC 3.5.1.108). Catalysed by UDP-3-O-[3-hydroxymyristoyl] N-acetylglucosamine deacetylase: IRI77_13905.
3. UDP-3-O-(3-hydroxytetradecanoyl)-D-glucosamine => UDP-2,3-bis(3-hydroxytetradecanoyl)glucosamine. UDP-3-O-(3-hydroxytetradecanoyl)-D-glucosamine + (3R)-3-Hydroxytetradecanoyl-[acyl-carrier protein] <=> UDP-2,3-bis(3-hydroxytetradecanoyl)glucosamine + Acyl-carrier protein (R04550, EC 2.3.1.191). Catalysed by UDP-3-O-[3-hydroxymyristoyl] glucosamine N-acyltransferase: lpxD (IRI77_29790), lpxD (IRI77_32095).
4. UDP-2,3-bis(3-hydroxytetradecanoyl)glucosamine => Lipid X. UDP-2,3-bis(3-hydroxytetradecanoyl)glucosamine + H2O <=> UMP + Lipid X (R04549, EC 3.6.1.54). Catalysed by UDP-2,3-diacylglucosamine hydrolase: lpxI (IRI77_24635).
5. UDP-2,3-bis(3-hydroxytetradecanoyl)glucosamine + Lipid X => Lipid A disaccharide. UDP-2,3-bis(3-hydroxytetradecanoyl)glucosamine + Lipid X <=> UDP + Lipid A disaccharide (R04606, EC 2.4.1.182). Catalysed by lipid-A-disaccharide synthase: lpxB (IRI77_19270).
6. Lipid A disaccharide => 2,3,2'3'-Tetrakis(3-hydroxytetradecanoyl)-D-glucosaminyl-1,6-beta-D-glucosamine 1,4'-bisphosphate. Reaction R04657. No gene is listed for this step.
7. 2,3,2'3'-Tetrakis(3-hydroxytetradecanoyl)-D-glucosaminyl-1,6-beta-D-glucosamine 1,4'-bisphosphate => 3-Deoxy-D-manno-octulosonyl-lipid IV(A). 2,3,2'3'-Tetrakis(3-hydroxytetradecanoyl)-D-glucosaminyl-1,6-beta-D-glucosamine 1,4'-bisphosphate + CMP-3-deoxy-D-manno-octulosonate <=> 3-Deoxy-D-manno-octulosonyl-lipid IV(A) + CMP (R04658, EC 2.4.99.12). Catalysed by 3-deoxy-D-manno-octulosonic-acid transferase: lpxK (IRI77_06990).
8. 3-Deoxy-D-manno-octulosonyl-lipid IV(A) => KDO2-lipid IVA. 3-Deoxy-D-manno-octulosonyl-lipid IV(A) + CMP-3-deoxy-D-manno-octulosonate <=> KDO2-lipid IVA + CMP (R05074, EC 2.4.99.13). Catalysed by 3-deoxy-D-manno-octulosonic-acid transferase: lpxK.
9. KDO2-lipid IVA => Lauroyl-KDO2-lipid IV(A). Dodecanoyl-[acyl-carrier protein] + KDO2-lipid IVA <=> Lauroyl-KDO2-lipid IV(A) + Acyl-carrier protein (R05146, EC 2.3.1.241). Catalysed by Kdo2-lipid IVA lauroyltransferase/acyltransferase: IRI77_06220.
10. Lauroyl-KDO2-lipid IV(A) => KDO2-lipid A. Reaction R05075. No gene is listed for this step.

[Further reactions]
- D-Arabinose 5-phosphate => 3-Deoxy-D-manno-octulosonate 8-phosphate. 3-Deoxy-D-manno-octulosonate 8-phosphate + Orthophosphate <=> Phosphoenolpyruvate + D-Arabinose 5-phosphate + H2O (R03254, EC 2.5.1.55). Catalysed by 2-dehydro-3-deoxyphosphooctonate aldolase (KDO 8-P synthase): kdsA (IRI77_28020).
- 3-Deoxy-D-manno-octulosonate 8-phosphate => 3-Deoxy-D-manno-octulosonate. 3-Deoxy-D-manno-octulosonate 8-phosphate + H2O <=> 3-Deoxy-D-manno-octulosonate + Orthophosphate (R03350, EC 3.1.3.45). Catalysed by 3-deoxy-D-manno-octulosonate 8-phosphate phosphatase (KDO 8-P phosphatase): IRI77_08995.
- 3-Deoxy-D-manno-octulosonate => CMP-3-deoxy-D-manno-octulosonate. CTP + 3-Deoxy-D-manno-octulosonate <=> Diphosphate + CMP-3-deoxy-D-manno-octulosonate (R03351, EC 2.7.7.38). Catalysed by 3-deoxy-manno-octulosonate cytidylyltransferase (CMP-KDO synthetase): kdsB (IRI77_28010).
- Sedoheptulose 7-phosphate <=> D-glycero-beta-D-manno-Heptose 7-phosphate (R05645, EC 5.3.1.28). Catalysed by D-sedoheptulose 7-phosphate isomerase: IRI77_10145, IRI77_25670.
- D-glycero-beta-D-manno-Heptose 1,7-bisphosphate => D-glycero-beta-D-manno-Heptose 1-phosphate. D-glycero-beta-D-manno-Heptose 1,7-bisphosphate + H2O <=> D-glycero-beta-D-manno-Heptose 1-phosphate + Orthophosphate (R05647, EC 3.1.3.82). Catalysed by D-glycero-D-manno-heptose 1,7-bisphosphate phosphatase: IRI77_05985.
- D-glycero-beta-D-manno-Heptose 1-phosphate => ADP-D-glycero-beta-D-manno-heptose. ATP + D-glycero-beta-D-manno-Heptose 1-phosphate <=> Diphosphate + ADP-D-glycero-beta-D-manno-heptose (R05644, EC 2.7.7.70). Catalysed by D-glycero-beta-D-manno-heptose 1-phosphate adenylyltransferase: IRI77_11090.
- Sedoheptulose 7-phosphate <=> D-glycero-alpha-D-manno-Heptose 7-phosphate (R09769, EC 5.3.1.28). Catalysed by D-sedoheptulose 7-phosphate isomerase: IRI77_10145, IRI77_25670.
- D-glycero-alpha-D-manno-Heptose 7-phosphate => D-glycero-alpha-D-manno-Heptose 1,7-bisphosphate. D-glycero-alpha-D-manno-Heptose 7-phosphate + ATP <=> D-glycero-alpha-D-manno-Heptose 1,7-bisphosphate + ADP (R09770, EC 2.7.1.168). Catalysed by D-glycero-alpha-D-manno-heptose-7-phosphate kinase: IRI77_13950, IRI77_21585.
- D-glycero-alpha-D-manno-Heptose 1,7-bisphosphate => D-glycero-alpha-D-manno-Heptose 1-phosphate. D-glycero-alpha-D-manno-Heptose 1,7-bisphosphate + H2O <=> D-glycero-alpha-D-manno-Heptose 1-phosphate + Orthophosphate (R09771, EC 3.1.3.83). Catalysed by D-glycero-D-manno-heptose 1,7-bisphosphate phosphatase: IRI77_05985.
- Octadecanoyl-[acyl-carrier protein] + H. pylori KDO2-lipid IVA <=> Stearoyl-KDO2-lipid IVA + Acyl-carrier protein (R12193, EC 2.3.1.-). Catalysed by Kdo2-lipid IVA lauroyltransferase/acyltransferase: IRI77_06220.
- D-Arabinose 5-phosphate <=> D-Ribulose 5-phosphate (R01530, EC 5.3.1.13). Catalysed by arabinose-5-phosphate isomerase: IRI77_26370.
- 3-Deoxy-D-manno-octulosonyl-lipid IV(A) + CMP-3-deoxy-D-manno-octulosonate <=> Di[3-deoxy-D-manno-octulosonyl]-lipid IV(A) + CMP (R06285, EC 2.4.99.13). Catalysed by 3-deoxy-D-manno-octulosonic-acid transferase: lpxK.

[Other genes on the map]
- IRI77_11110: glycosyltransferase family 9 protein [K02841; EC 2.4.99.23]
- waaF (IRI77_11100): lipopolysaccharide heptosyltransferase II [K02843; EC 2.4.99.24]
- IRI77_07025: glycosyltransferase family 9 protein [K02849; EC 2.4.99.25]

Name of this pathway: Lipopolysaccharide biosynthesis - Paludibaculum fermentans
KEGG pathway pfer00540
Class: Metabolism > Glycan biosynthesis and metabolism
